MapMan bin: Protein biosynthesis > ribosome biogenesis > large ribosomal subunit (LSU) > LSU proteome > component RPL36a
Species: Helianthus annuus
Database: MapMan bin assignment (PLAZA 5.0)
Identifier: 17.1.2.1.38
Parent bin: Protein biosynthesis > ribosome biogenesis > large ribosomal subunit (LSU) > LSU proteome

Genes assigned to this bin (4):
HanXRQChr03g0066261 HanXRQChr05g0137471 HanXRQChr09g0244751 HanXRQChr12g0358011
